Organism: Kushneria avicenniae. Proteins placed by automatic annotation (unreviewed entries).

Other members. Genes: opgH (SAMN05421848_0503, A0A1I1GC74), SAMN05421848_0504 (A0A1I1GJ07), SAMN05421848_0633 (A0A1I1GST2)

Pathway: osmoregulated periplasmic glucan (OPG) biosynthesis (glycan metabolism) in Kushneria avicenniae.
